MapMan bin: Nucleotide metabolism > deoxynucleotides > salvage pathway > nucleoside diphosphate kinase
Species: Calamus simplicifolius
Database: MapMan bin assignment (PLAZA 5.0)
Identifier: 6.3.2.4
Parent bin: Nucleotide metabolism > deoxynucleotides > salvage pathway

Genes assigned to this bin (4):
CALSI_Maker00023507 CALSI_Maker00003216 CALSI_Maker00027466 CALSI_Maker00049969
